Organism: Mus musculus (translated from human by orthology)

Regulation collected from pathway and interaction resources:
1. Signalling regulators without a cited paper, each inhibits [this gene product]: Yy1 [Wang]
2. Dnmt3b (DNA (cytosine-5)-methyltransferase 3B) represses transcription of [this gene product] [ExTRI, SIGNOR; PMID 22808286]
3. Ezh2 (Histone-lysine N-methyltransferase EZH2) represses transcription of [this gene product] [ExTRI, SIGNOR, TRRUST; PMID 22808286]
4. Hdac4 (Histone deacetylase 4) represses transcription of [this gene product] [NTNU.Curated, SIGNOR, TRRUST; PMID 19013255]
5. Yy1 (Transcriptional repressor protein YY1) represses transcription of [this gene product] [ExTRI, NTNU.Curated, SIGNOR, TRRUST, DoRothEA confidence D; PMID 19013255]
6. Binding partners, no direction known: Meis1 [HINT, HPRD; PMID 28473536, 9343407]

Target: Hoxb13
Identifier: P70321
Protein name: Homeobox protein Hox-B13